A KEGG organism pathway
Organism: Marinobacter salinisoli (Prokaryotes > Bacteria > other Gammaproteobacteria > Marinobacter)
Genes are placed on KEGG's reference pathway by orthology. The organism may not use every step.

[Reactions]
* L-Tyrosine => L-Tyrosyl-tRNA(Tyr). ATP + L-Tyrosine + tRNA(Tyr) <=> AMP + Diphosphate + L-Tyrosyl-tRNA(Tyr) (R02918, EC 6.1.1.1). Catalysed by tyrosyl-tRNA synthetase: LPB19_06135.
* L-Alanine => L-Alanyl-tRNA. ATP + L-Alanine + tRNA(Ala) <=> AMP + Diphosphate + L-Alanyl-tRNA (R03038, EC 6.1.1.7). Catalysed by alanyl-tRNA synthetase: alaS (LPB19_13580).
* L-Arginine => L-Arginyl-tRNA(Arg). ATP + L-Arginine + tRNA(Arg) <=> AMP + Diphosphate + L-Arginyl-tRNA(Arg) (R03646, EC 6.1.1.19). Catalysed by arginyl-tRNA synthetase: LPB19_06750.
* L-Asparaginyl-tRNA(Asn) => L-Aspartyl-tRNA(Asn). L-Asparaginyl-tRNA(Asn) + L-Glutamate + Orthophosphate + ADP <=> L-Aspartyl-tRNA(Asn) + L-Glutamine + ATP + H2O (R04212, EC 6.3.5.6). Catalysed by aspartyl-tRNA(Asn)/glutamyl-tRNA(Gln) amidotransferase subunit A: gatA (LPB19_15410); aspartyl-tRNA(Asn)/glutamyl-tRNA(Gln) amidotransferase subunit B: gatB (LPB19_15415); aspartyl-tRNA(Asn)/glutamyl-tRNA(Gln) amidotransferase subunit C: gatC (LPB19_15405).
* L-Cysteine => L-Cysteinyl-tRNA(Cys). ATP + L-Cysteine + tRNA(Cys) <=> AMP + Diphosphate + L-Cysteinyl-tRNA(Cys) (R03650, EC 6.1.1.16). Catalysed by cysteinyl-tRNA synthetase: LPB19_09770.
* L-Glutamine => Glutaminyl-tRNA. ATP + L-Glutamine + tRNA(Gln) <=> AMP + Diphosphate + Glutaminyl-tRNA (R03652, EC 6.1.1.18). Catalysed by glutaminyl-tRNA synthetase: LPB19_09765.
* Glutaminyl-tRNA => L-Glutamyl-tRNA(Gln). Glutaminyl-tRNA + L-Glutamate + Orthophosphate + ADP <=> L-Glutamyl-tRNA(Gln) + L-Glutamine + ATP + H2O (R03905, EC 6.3.5.7). Catalysed by aspartyl-tRNA(Asn)/glutamyl-tRNA(Gln) amidotransferase subunit A: gatA; aspartyl-tRNA(Asn)/glutamyl-tRNA(Gln) amidotransferase subunit B: gatB; aspartyl-tRNA(Asn)/glutamyl-tRNA(Gln) amidotransferase subunit C: gatC.
* Glycine => Glycyl-tRNA(Gly). ATP + Glycine + tRNA(Gly) <=> AMP + Diphosphate + Glycyl-tRNA(Gly) (R03654, EC 6.1.1.14). Catalysed by glycyl-tRNA synthetase alpha chain: glyQ (LPB19_03985); glycyl-tRNA synthetase beta chain: LPB19_03980.
* L-Histidine => L-Histidyl-tRNA(His). ATP + L-Histidine + tRNA(His) <=> AMP + Diphosphate + L-Histidyl-tRNA(His) (R03655, EC 6.1.1.21). Catalysed by histidyl-tRNA synthetase: hisS (LPB19_12910).
* L-Isoleucine => L-Isoleucyl-tRNA(Ile). ATP + L-Isoleucine + tRNA(Ile) <=> AMP + Diphosphate + L-Isoleucyl-tRNA(Ile) (R03656, EC 6.1.1.5). Catalysed by isoleucyl-tRNA synthetase: ileS (LPB19_06955).
* L-Leucine => L-Leucyl-tRNA. ATP + L-Leucine + tRNA(Leu) <=> AMP + Diphosphate + L-Leucyl-tRNA (R03657, EC 6.1.1.4). Catalysed by leucyl-tRNA synthetase: LPB19_15480.
* L-Lysine => L-Lysyl-tRNA. ATP + L-Lysine + tRNA(Lys) <=> AMP + Diphosphate + L-Lysyl-tRNA (R03658, EC 6.1.1.6). Catalysed by lysyl-tRNA synthetase, class II: lysS (LPB19_07930).
* L-Methionine => L-Methionyl-tRNA. ATP + L-Methionine + tRNA(Met) <=> AMP + Diphosphate + L-Methionyl-tRNA (R03659, EC 6.1.1.10). Catalysed by methionyl-tRNA synthetase: metG (LPB19_13710).
* L-Methionyl-tRNA + 10-Formyltetrahydrofolate <=> Tetrahydrofolate + N-Formylmethionyl-tRNA (R03940, EC 2.1.2.9). Catalysed by methionyl-tRNA formyltransferase: fmt (LPB19_04000).
* L-Phenylalanine => L-Phenylalanyl-tRNA(Phe). ATP + L-Phenylalanine + tRNA(Phe) <=> AMP + Diphosphate + L-Phenylalanyl-tRNA(Phe) (R03660, EC 6.1.1.20). Catalysed by phenylalanyl-tRNA synthetase alpha chain: pheS (LPB19_09190); phenylalanyl-tRNA synthetase beta chain: pheT (LPB19_09195).
* L-Proline => L-Prolyl-tRNA(Pro). ATP + L-Proline + tRNA(Pro) <=> AMP + Diphosphate + L-Prolyl-tRNA(Pro) (R03661, EC 6.1.1.15). Catalysed by prolyl-tRNA synthetase: LPB19_10400.
* L-Serine => L-Seryl-tRNA(Ser). ATP + L-Serine + tRNA(Ser) <=> AMP + Diphosphate + L-Seryl-tRNA(Ser) (R03662, EC 6.1.1.11). Catalysed by seryl-tRNA synthetase: serS (LPB19_11195).
* L-Threonine => L-Threonyl-tRNA(Thr). ATP + L-Threonine + tRNA(Thr) <=> AMP + Diphosphate + L-Threonyl-tRNA(Thr) (R03663, EC 6.1.1.3). Catalysed by threonyl-tRNA synthetase: thrS (LPB19_09170).
* L-Tryptophan => L-Tryptophanyl-tRNA(Trp). ATP + L-Tryptophan + tRNA(Trp) <=> AMP + Diphosphate + L-Tryptophanyl-tRNA(Trp) (R03664, EC 6.1.1.2). Catalysed by tryptophanyl-tRNA synthetase: LPB19_12710.
* L-Valine => L-Valyl-tRNA(Val). ATP + L-Valine + tRNA(Val) <=> AMP + Diphosphate + L-Valyl-tRNA(Val) (R03665, EC 6.1.1.9). Catalysed by valyl-tRNA synthetase: LPB19_13610.
* L-Aspartate => L-Aspartyl-tRNA(Asp). tRNA(Asp) + L-Aspartate + ATP <=> L-Aspartyl-tRNA(Asp) + Diphosphate + AMP (R05577, EC 6.1.1.12). Catalysed by aspartyl-tRNA synthetase: aspS (LPB19_10465).
* L-Glutamate => L-Glutamyl-tRNA(Glu). tRNA(Glu) + L-Glutamate + ATP <=> L-Glutamyl-tRNA(Glu) + Diphosphate + AMP (R05578, EC 6.1.1.17). Catalysed by glutamyl-tRNA synthetase: LPB19_09520.
* L-Serine => L-Seryl-tRNA(Sec). ATP + L-Serine + tRNA(Sec) <=> AMP + Diphosphate + L-Seryl-tRNA(Sec) (R08218, EC 6.1.1.11). Catalysed by seryl-tRNA synthetase: serS.

[Other genes on the map]
* LPB19_13555: tRNA-Arg [K14219]
* LPB19_09095: tRNA-Asp [K14221]
* LPB19_14805: tRNA-Asp [K14221]
* LPB19_09450: tRNA-Met [K14230]
* LPB19_14785: tRNA-Met [K14230]

The pathway described above: Aminoacyl-tRNA biosynthesis - Marinobacter salinisoli
KEGG pathway msan00970
Class: Genetic Information Processing > Translation
